A KEGG organism pathway
Organism: Rhodopseudomonas palustris BisB18 (Prokaryotes > Bacteria > Alphaproteobacteria > Rhodopseudomonas)
Derived from the reference map by orthology, which does not show that the pathway is active here.

## Reaction sequence 1
(1) Acetyl-CoA + Oxaloacetate <=> Citrate. Citrate + CoA <=> Acetyl-CoA + H2O + Oxaloacetate (R00351, EC 2.3.3.1, 2.3.3.5). Catalysed by citrate synthase: RPC_2450; 2-methylcitrate synthase: RPC_3511.
(2) Citrate <=> Isocitrate. Citrate <=> cis-Aconitate + H2O (R01325, EC 4.2.1.3). Catalysed by aconitate hydratase A / 2-methylisocitrate dehydratase: RPC_0204. Then: Isocitrate <=> cis-Aconitate + H2O (R01900, EC 4.2.1.3). Catalysed by aconitate hydratase A / 2-methylisocitrate dehydratase: RPC_0204. Alternatively: Citrate <=> Isocitrate (R01324, EC 4.2.1.3). Catalysed by aconitate hydratase A / 2-methylisocitrate dehydratase: RPC_0204.
(3) Isocitrate => 2-Oxoglutarate. Isocitrate + NADP+ <=> Oxalosuccinate + NADPH + H+ (R01899, EC 1.1.1.42). Catalysed by isocitrate dehydrogenase: RPC_1576. Then: Oxalosuccinate <=> 2-Oxoglutarate + CO2 (R00268, EC 1.1.1.42). Catalysed by isocitrate dehydrogenase: RPC_1576. Alternatively: Isocitrate + NADP+ <=> 2-Oxoglutarate + CO2 + NADPH + H+ (R00267, EC 1.1.1.42). Catalysed by isocitrate dehydrogenase: RPC_1576.
(4) 2-Oxoglutarate + Enzyme N6-(lipoyl)lysine => [Dihydrolipoyllysine-residue succinyltransferase] S-succinyldihydrolipoyllysine. 2-Oxoglutarate + Thiamin diphosphate <=> 3-Carboxy-1-hydroxypropyl-ThPP + CO2 (R00621, EC 1.2.4.2). Catalysed by 2-oxoglutarate dehydrogenase E1 component: RPC_0191. Then: 3-Carboxy-1-hydroxypropyl-ThPP + Enzyme N6-(lipoyl)lysine <=> [Dihydrolipoyllysine-residue succinyltransferase] S-succinyldihydrolipoyllysine + Thiamin diphosphate (R03316, EC 1.2.4.2). Catalysed by 2-oxoglutarate dehydrogenase E1 component: RPC_0191. Alternatively: 2-Oxoglutarate + Enzyme N6-(lipoyl)lysine <=> [Dihydrolipoyllysine-residue succinyltransferase] S-succinyldihydrolipoyllysine + CO2 (R01700, EC 1.2.4.2). Catalysed by 2-oxoglutarate dehydrogenase E1 component: RPC_0191.
(5) [Dihydrolipoyllysine-residue succinyltransferase] S-succinyldihydrolipoyllysine <=> Succinyl-CoA + Enzyme N6-(dihydrolipoyl)lysine. Succinyl-CoA + Enzyme N6-(dihydrolipoyl)lysine <=> CoA + [Dihydrolipoyllysine-residue succinyltransferase] S-succinyldihydrolipoyllysine (R02570, EC 2.3.1.61). Catalysed by 2-oxoglutarate dehydrogenase E2 component (dihydrolipoamide succinyltransferase): RPC_0190.
(6) Enzyme N6-(dihydrolipoyl)lysine <=> Enzyme N6-(lipoyl)lysine. Enzyme N6-(dihydrolipoyl)lysine + NAD+ <=> Enzyme N6-(lipoyl)lysine + NADH + H+ (R07618, EC 1.8.1.4). Catalysed by dihydrolipoyl dehydrogenase: RPC_0183, RPC_2493.
* Alternative to steps 4-5: 2-Oxoglutarate <=> Succinyl-CoA. 2 Reduced ferredoxin + Succinyl-CoA + CO2 + 2 H+ <=> 2 Oxidized ferredoxin + 2-Oxoglutarate + CoA (R01197, EC 1.2.7.11, 1.2.7.3). Catalysed by 2-oxoglutarate/2-oxoacid ferredoxin oxidoreductase subunit alpha: RPC_0695; 2-oxoglutarate/2-oxoacid ferredoxin oxidoreductase subunit beta: RPC_0696; 2-oxoglutarate ferredoxin oxidoreductase subunit gamma: RPC_0697.
(7) Succinyl-CoA <=> Succinate. ATP + Succinate + CoA <=> ADP + Orthophosphate + Succinyl-CoA (R00405, EC 6.2.1.5). Catalysed by succinyl-CoA synthetase alpha subunit: RPC_0192; succinyl-CoA synthetase beta subunit: RPC_0193. Alternatively: Succinyl-CoA + Acetate <=> Acetyl-CoA + Succinate (R10343, EC 2.8.3.18). Catalysed by succinyl-CoA:acetate CoA-transferase: RPC_0254.
(8) Succinate <=> Fumarate. Quinone + Succinate <=> Hydroquinone + Fumarate (R02164, EC 1.3.5.1). Catalysed by succinate dehydrogenase flavoprotein subunit: RPC_0070; succinate dehydrogenase iron-sulfur subunit: RPC_0068; succinate dehydrogenase cytochrome b subunit: RPC_0072; succinate dehydrogenase membrane anchor subunit: RPC_0071.
(9) Fumarate <=> (S)-Malate. (S)-Malate <=> Fumarate + H2O (R01082, EC 4.2.1.2). Catalysed by fumarate hydratase, class I: RPC_1533; fumarate hydratase, class II: RPC_3271.
(10) (S)-Malate <=> Oxaloacetate. (S)-Malate + NAD+ <=> Oxaloacetate + NADH + H+ (R00342, EC 1.1.1.37). Catalysed by malate dehydrogenase: RPC_0194, RPC_4584.

## Reaction sequence 2
(1) Pyruvate + Thiamin diphosphate => 2-(alpha-Hydroxyethyl)thiamine diphosphate. Pyruvate + Thiamin diphosphate <=> 2-(alpha-Hydroxyethyl)thiamine diphosphate + CO2 (R00014, EC 1.2.4.1). Catalysed by pyruvate dehydrogenase E1 component subunit alpha: RPC_2489; pyruvate dehydrogenase E1 component subunit beta: RPC_2490.
(2) 2-(alpha-Hydroxyethyl)thiamine diphosphate + Enzyme N6-(lipoyl)lysine <=> [Dihydrolipoyllysine-residue acetyltransferase] S-acetyldihydrolipoyllysine + Thiamin diphosphate (R03270, EC 1.2.4.1). Catalysed by pyruvate dehydrogenase E1 component subunit alpha: RPC_2489; pyruvate dehydrogenase E1 component subunit beta: RPC_2490.
(3) [Dihydrolipoyllysine-residue acetyltransferase] S-acetyldihydrolipoyllysine <=> Acetyl-CoA + Enzyme N6-(dihydrolipoyl)lysine. Acetyl-CoA + Enzyme N6-(dihydrolipoyl)lysine <=> CoA + [Dihydrolipoyllysine-residue acetyltransferase] S-acetyldihydrolipoyllysine (R02569, EC 2.3.1.12). Catalysed by pyruvate dehydrogenase E2 component (dihydrolipoyllysine-residue acetyltransferase): RPC_2492.
* Alternative to steps 1-3: Pyruvate => Acetyl-CoA. Pyruvate + CoA + NAD+ <=> Acetyl-CoA + CO2 + NADH + H+ (R00209, EC 1.2.1.104). Catalysed by pyruvate dehydrogenase E1 component subunit alpha: RPC_2489; pyruvate dehydrogenase E1 component subunit beta: RPC_2490; dihydrolipoyl dehydrogenase: RPC_0183, RPC_2493; pyruvate dehydrogenase E2 component (dihydrolipoyllysine-residue acetyltransferase): RPC_2492. Alternatively: 2 Reduced ferredoxin + Acetyl-CoA + CO2 + 2 H+ <=> 2 Oxidized ferredoxin + Pyruvate + CoA (R01196, EC 1.2.7.1, 1.2.7.11). Catalysed by 2-oxoglutarate/2-oxoacid ferredoxin oxidoreductase subunit alpha: RPC_0695; 2-oxoglutarate/2-oxoacid ferredoxin oxidoreductase subunit beta: RPC_0696; pyruvate-ferredoxin/flavodoxin oxidoreductase: RPC_0704. Alternatively: Pyruvate + CoA + Oxidized flavodoxin <=> Acetyl-CoA + CO2 + Reduced flavodoxin (R10866, EC 1.2.8.1). Catalysed by pyruvate-ferredoxin/flavodoxin oxidoreductase: RPC_0704.
(4) Enzyme N6-(dihydrolipoyl)lysine <=> Enzyme N6-(lipoyl)lysine. Reaction R07618 (RPC_0183, RPC_2493), as in step 6 of reaction sequence 1.

## Further reactions
* Oxaloacetate => Phosphoenolpyruvate. ATP + Oxaloacetate <=> ADP + Phosphoenolpyruvate + CO2 (R00341, EC 4.1.1.49). Catalysed by phosphoenolpyruvate carboxykinase (ATP): RPC_0599.

## Compounds on the reference map, across all species
Pyruvate; Acetyl-CoA; 2-Oxoglutarate; Oxaloacetate; Succinate; Thiamin diphosphate; Phosphoenolpyruvate; Succinyl-CoA; Fumarate; (S)-Malate; Citrate; Isocitrate; cis-Aconitate; 2-(alpha-Hydroxyethyl)thiamine diphosphate; Oxalosuccinate; 3-Carboxy-1-hydroxypropyl-ThPP; Enzyme N6-(lipoyl)lysine; Enzyme N6-(dihydrolipoyl)lysine; [Dihydrolipoyllysine-residue succinyltransferase] S-succinyldihydrolipoyllysine; [Dihydrolipoyllysine-residue acetyltransferase] S-acetyldihydrolipoyllysine

The pathway described above: Citrate cycle (TCA cycle) - Rhodopseudomonas palustris BisB18
KEGG pathway rpc00020
Class: Metabolism > Carbohydrate metabolism

The citrate cycle (TCA cycle, Krebs cycle) is an important aerobic pathway for the final steps of the oxidation of carbohydrates and fatty acids. The cycle starts with acetyl-CoA, the activated form of acetate, derived from glycolysis and pyruvate oxidation for carbohydrates and from beta oxidation of fatty acids. The two-carbon acetyl group in acetyl-CoA is transferred to the four-carbon compound of oxaloacetate to form the six-carbon compound of citrate. In a series of reactions two carbons in citrate are oxidized to CO2 and the reaction pathway supplies NADH for use in the oxidative phosphorylation and other metabolic processes. The pathway also supplies important precursor metabolites including 2-oxoglutarate. At the end of the cycle the remaining four-carbon part is transformed back to oxaloacetate. According to the genome sequence data, many organisms seem to lack genes for the full cycle, but contain genes for specific segments.

## Modules complete in this genome
* Citrate cycle, first carbon oxidation, oxaloacetate => 2-oxoglutarate (M00010)
* Citrate cycle, second carbon oxidation, 2-oxoglutarate => oxaloacetate (M00011)
* Gluconeogenesis, oxaloacetate => fructose-6P (M00003)
* Citrate cycle (TCA cycle, Krebs cycle) (M00009)
* Pyruvate oxidation, pyruvate => acetyl-CoA (M00307)
* Methylcitrate cycle (M00982)

## Related pathways
* Glycolysis / Gluconeogenesis; Ascorbate and aldarate metabolism; Fatty acid biosynthesis; Fatty acid degradation; Oxidative phosphorylation; Arginine biosynthesis; Alanine, aspartate and glutamate metabolism; Valine, leucine and isoleucine degradation; Tyrosine metabolism; D-Amino acid metabolism; Glyoxylate and dicarboxylate metabolism
